# Snap47
Organism: Rattus norvegicus (translated from human by orthology)
Identifier: Q6P6S0
Protein name: Synaptosomal-associated protein 47

Regulation collected from pathway and interaction resources:
A0A0G2JSI8 regulates transcription of Snap47 [HTRIdb; PMID 20610535]
Binding partners, no direction known: Stx12 [HINT, IntAct; PMID 26359495, 33961781]